L-lysine biosynthesis via DAP pathway in Pontibacter indicus

Class: Amino-acid biosynthesis. Proteins placed by automatic annotation (unreviewed entries).

Sub-pathway: (S)-tetrahydrodipicolinate from L-aspartate
Step 1 of 4: aspartate kinase (EC 2.7.2.4). Genes: SAMN05444128_0017 (A0A1R3W7N2), SAMN05444128_2800 (A0A1R3XKV5)
  L-aspartate + ATP = 4-phospho-L-aspartate + ADP [RHEA:23776]
Step 2 of 4: aspartate-semialdehyde dehydrogenase (EC 1.2.1.11). Genes: asd (SAMN05444128_2395, A0A1R3XI98)
  L-aspartate 4-semialdehyde + phosphate + NADP(+) = 4-phospho-L-aspartate + NADPH + H(+) [RHEA:24284]
Step 3 of 4: 4-hydroxy-tetrahydrodipicolinate synthase (EC 4.3.3.7). Genes: dapA (SAMN05444128_1099, A0A1R3WV28)
  L-aspartate 4-semialdehyde + pyruvate = (2S,4S)-4-hydroxy-2,3,4,5-tetrahydrodipicolinate + H2O + H(+) [RHEA:34171]

Sub-pathway: DL-2,6-diaminopimelate from LL-2,6-diaminopimelate
Step 1 of 1: diaminopimelate epimerase (EC 5.1.1.7). Genes: dapF (SAMN05444128_2516, A0A1R3XLA1)
  (2S,6S)-2,6-diaminopimelate = meso-2,6-diaminopimelate [RHEA:15393]

Sub-pathway: L-lysine from DL-2,6-diaminopimelate
Step 1 of 1: diaminopimelate decarboxylase (EC 4.1.1.20). Genes: lysA (SAMN05444128_0016, A0A1R3W6U7)
  meso-2,6-diaminopimelate + H(+) = L-lysine + CO2 [RHEA:15101]
